IMP biosynthesis via salvage pathway in Xenopus tropicalis

Class: Purine metabolism. Proteins placed by automatic annotation (unreviewed entries).

Sub-pathway: IMP from AMP
Step 1 of 1: AMP deaminase (EC 3.5.4.6). Genes: ampd3 (Q561K1), ampd1 (A0A6I8R0E5), ampd2 (A0A6I8S9E7)
  AMP + H2O + H(+) = IMP + NH4(+) [RHEA:14777]

Sub-pathway: IMP from hypoxanthine
Step 1 of 1: hypoxanthine phosphoribosyltransferase (EC 2.4.2.8). Genes: hprt1 (TTpA006g12.1-001, Q28HG9)
  IMP + diphosphate = hypoxanthine + 5-phospho-alpha-D-ribose 1-diphosphate [RHEA:17973]
  GMP + diphosphate = guanine + 5-phospho-alpha-D-ribose 1-diphosphate [RHEA:25424]
Step 1 of 1: hypoxanthine phosphoribosyltransferase (EC 2.4.2.8). Genes: hprt1 (Q6P2Z2)
  GMP + diphosphate = guanine + 5-phospho-alpha-D-ribose 1-diphosphate [RHEA:25424]
  IMP + diphosphate = hypoxanthine + 5-phospho-alpha-D-ribose 1-diphosphate [RHEA:17973]

Not placed at a step:
Other members. Genes: ampd3 (A0A8J0PKA7), hprt1 (A0A8J0QHW9)
